Organism: Malus domestica
Source: MapMan bin assignment (PLAZA 5.0)

Methyltransferase (2):
MD08G1133300 MD15G1110800

MapMan bin: RNA processing > organelle machinery > RNA modification > rRNA methylation
Identifier: 16.11.3.2
Parent bin: RNA processing > organelle machinery > RNA modification
Child terms with annotated genes: RNA processing > organelle machinery > RNA modification > rRNA methylation > rRNA methyltransferase (CMAL) (2)
